Propanoate degradation in Bifidobacterium erythrocebi

Class: Organic acid metabolism. Proteins placed by automatic annotation (unreviewed entries).

Member: aconitate hydratase (EC 4.2.1.3); 2-methylisocitrate dehydratase (EC 4.2.1.99). Genes: G1C98_0637 (A0A7Y0ET30)
  citrate = D-threo-isocitrate [RHEA:10336]
  (2S,3R)-3-hydroxybutane-1,2,3-tricarboxylate = 2-methyl-cis-aconitate + H2O [RHEA:17941]
Member: 3-isopropylmalate dehydratase (EC 4.2.1.33). Genes: leuC (G1C98_0282, A0A7Y0EUE6)
  (2R,3S)-3-isopropylmalate = (2S)-2-isopropylmalate [RHEA:32287]
